Synthesis and degradation of ketone bodies in Flavobacterium anhuiense
Subsystem of KBase model GCF_001705175.1, a genome-scale metabolic model of Flavobacterium anhuiense. It holds 4 reactions and 5 genes.
The model file names no subsystems; reactions are grouped by the subsystem or pathway that their identifiers have in BiGG, VMH, KEGG or MetaCyc, so a group may be only a fragment of its pathway.

1. (R)-3-Hydroxybutanoate:NAD+ oxidoreductase, EC 1.1.1.30
   NAD + (R)-3-Hydroxybutanoate ⇌ NADH + H+ + Acetoacetate  (cytosol)
   Genes: BB050_RS07345

2. succinyl-CoA:acetoacetate CoA-transferase, EC 2.8.3.5
   Succinyl-CoA + Acetoacetate ⇌ Succinate + Acetoacetyl-CoA  (cytosol)
   Genes: BB050_RS08335 or BB050_RS08330

3. acetyl-CoA:acetoacetyl-CoA C-acetyltransferase (thioester-hydrolysing, carboxymethyl-forming), EC 2.3.3.10, 4.1.3.5
   H2O + Acetyl-CoA + Acetoacetyl-CoA → CoA + H+ + HMG-CoA  (cytosol)
   Genes: BB050_RS09270

4. (S)-3-hydroxy-3-methylglutaryl-CoA acetoacetate-lyase (acetyl-CoA-forming), EC 4.1.3.4
   HMG-CoA ⇌ Acetyl-CoA + Acetoacetate  (cytosol)
   Genes: BB050_RS02075

Genes: BB050_RS09270, BB050_RS08335, BB050_RS08330, BB050_RS07345, BB050_RS02075